Organism: Ceratophyllum demersum
Source: MapMan bin assignment (PLAZA 5.0)

Chorismate mutase (2):
CDE05G2611, CDE07G0629

Prephenate aminotransferase (1):
CDE03G0458

Arogenate dehydrogenase (7):
CDE02G2831 CDE02G3955 CDE04G2623 CDE05G0214 CDE06G0147 CDE10G0006 CDE10G1221

Arogenate dehydratase (10):
CDE01G0795 CDE02G2024 CDE02G2260 CDE02G4561 CDE05G2733 CDE05G3422 CDE06G2003 CDE08G0576 CDE09G0048 CDE11G0805

MapMan bin: Amino acid metabolism > biosynthesis > shikimate family > phenylalanine and tyrosine
Identifier: 4.1.5.2
Parent bin: Amino acid metabolism > biosynthesis > shikimate family
Child terms with annotated genes: Amino acid metabolism > biosynthesis > shikimate family > phenylalanine and tyrosine > chorismate mutase (2); Amino acid metabolism > biosynthesis > shikimate family > phenylalanine and tyrosine > prephenate aminotransferase (PPA-AT) (1); Amino acid metabolism > biosynthesis > shikimate family > phenylalanine and tyrosine > arogenate dehydrogenase (ADH) (7); Amino acid metabolism > biosynthesis > shikimate family > phenylalanine and tyrosine > arogenate dehydratase (ADT) (10)
